Pathway: Biotin metabolism - Archangium violaceum
KEGG pathway avm00780
Organism: Archangium violaceum (Prokaryotes > Bacteria > Myxococcota > Archangium)
The steps and any description are KEGG's general ones. This genome's genes are matched to them by orthology.
Class: Metabolism > Metabolism of cofactors and vitamins

Biotin (vitamin H or vitamin B7) is the essential cofactor of biotin-dependent carboxylases, such as pyruvate carboxylase and acetyl-CoA carboxylase. Mammals cannot synthesize biotin, while in bacteria, fungi, and plants it is synthesized from pimelate thioester through different pathways. In E. coli and many organisms, pimelate thioester is derived from malonyl-ACP. The pathway starts with the methylation to malonyl-ACP methyl ester, followed by the fatty acid chain elongation cycle to form pimeloyl-ACP methyl ester, which is then demethylated to form pimeloyl-ACP. Pimeloyl-ACP is converted to biotin through the final four steps in the biotin bicyclic ring assembly, which are conserved among biotin-producing organisms. In B. subtilis, biotin is derived from pimeloyl-ACP formed by oxidative cleavage of long-chain acyl-ACPs. Some bacteria synthesize biotin from pimeloyl-CoA derived from pimelate. Biotin is covalently attached to biotin-dependent carboxylase by biotin protein ligase, also known as holocarboxylase synthase in mammals, to form an active holocarboxylase. After degradation of the biotinylated carboxylase into biocytin, it is further degraded by biotinidase to release free biotin, which is recycled in holocarboxylase synthesis. Biotin is catabolized by beta-oxidation of the valeric acid side chain or oxidation of sulfur in the heterocyclic ring.

Biotin biosynthesis, pimeloyl-ACP/CoA => biotin (module M00123, complete in this genome):
(1) Pimeloyl-[acyl-carrier protein] => 8-Amino-7-oxononanoate. Pimeloyl-[acyl-carrier protein] + L-Alanine <=> 8-Amino-7-oxononanoate + Acyl-carrier protein + CO2 (R10124, EC 2.3.1.47). Catalysed by 8-amino-7-oxononanoate synthase: bioF (JQX13_25325).
(2) New starting compound: Pimeloyl-CoA => 8-Amino-7-oxononanoate. Pimeloyl-CoA + L-Alanine <=> 8-Amino-7-oxononanoate + CoA + CO2 (R03210, EC 2.3.1.47). Catalysed by 8-amino-7-oxononanoate synthase: bioF.
(3) 8-Amino-7-oxononanoate => 7,8-Diaminononanoate. S-Adenosyl-L-methionine + 8-Amino-7-oxononanoate <=> S-Adenosyl-4-methylthio-2-oxobutanoate + 7,8-Diaminononanoate (R03231, EC 2.6.1.62). Catalysed by adenosylmethionine---8-amino-7-oxononanoate aminotransferase: bioA (JQX13_17635).
(4) 7,8-Diaminononanoate => Dethiobiotin. ATP + 7,8-Diaminononanoate + CO2 <=> ADP + Orthophosphate + Dethiobiotin (R03182, EC 6.3.3.3). Catalysed by dethiobiotin synthetase: bioD (JQX13_25330).
(5) Dethiobiotin => Biotin. Dethiobiotin + Sulfur donor + 2 S-Adenosyl-L-methionine + 2 e- + 2 H+ <=> Biotin + 2 L-Methionine + 2 5'-Deoxyadenosine (R01078, EC 2.8.1.6). Catalysed by biotin synthase: bioB (JQX13_25320).

Pimeloyl-ACP biosynthesis, BioC-BioH pathway, malonyl-ACP => pimeloyl-ACP (module M00572, partly present):
(1) Malonyl-[acyl-carrier protein] => Malonyl-[acp] methyl ester. Reaction R09543. No gene is listed for this step.
(2) Malonyl-[acp] methyl ester => 3-Ketoglutaryl-[acp] methyl ester. Malonyl-[acp] methyl ester + Malonyl-[acyl-carrier protein] <=> 3-Ketoglutaryl-[acp] methyl ester + CO2 + Acyl-carrier protein (R10115, EC 2.3.1.179, 2.3.1.41). Catalysed by 3-oxoacyl-[acyl-carrier-protein] synthase I: JQX13_06805, JQX13_06840, JQX13_12890, JQX13_13740, JQX13_14085, JQX13_15350, JQX13_22045, JQX13_22715, JQX13_22740, JQX13_34045, JQX13_40550, JQX13_41345, JQX13_42545, JQX13_42865, JQX13_45175, JQX13_45230, JQX13_46995, JQX13_49595, JQX13_53415; 3-oxoacyl-[acyl-carrier-protein] synthase II: JQX13_10385, fabF (JQX13_24440), JQX13_26115, JQX13_34030, fabF (JQX13_34685), JQX13_48250.
(3) 3-Ketoglutaryl-[acp] methyl ester => 3-Hydroxyglutaryl-[acp] methyl ester. 3-Ketoglutaryl-[acp] methyl ester + NADPH + H+ <=> 3-Hydroxyglutaryl-[acp] methyl ester + NADP+ (R10116, EC 1.1.1.100). Catalysed by 3-oxoacyl-[acyl-carrier protein] reductase: JQX13_11775, JQX13_14345, JQX13_18975, JQX13_25375, fabG (JQX13_26205), fabG (JQX13_34035), fabG (JQX13_34675), JQX13_36425, JQX13_36735, JQX13_40095.
(4) 3-Hydroxyglutaryl-[acp] methyl ester => Enoylglutaryl-[acp] methyl ester. 3-Hydroxyglutaryl-[acp] methyl ester <=> Enoylglutaryl-[acp] methyl ester + H2O (R10117, EC 4.2.1.59). Catalysed by 3-hydroxyacyl-[acyl-carrier-protein] dehydratase: JQX13_10380, fabZ (JQX13_34930).
(5) Enoylglutaryl-[acp] methyl ester => Glutaryl-[acp] methyl ester. Reaction R10118. No gene is listed for this step.
(6) Glutaryl-[acp] methyl ester => 3-Ketopimeloyl-[acp] methyl ester. Glutaryl-[acp] methyl ester + Malonyl-[acyl-carrier protein] <=> 3-Ketopimeloyl-[acp] methyl ester + CO2 + Acyl-carrier protein (R10119, EC 2.3.1.179, 2.3.1.41). Catalysed by 3-oxoacyl-[acyl-carrier-protein] synthase I: JQX13_06805, JQX13_06840, JQX13_12890, JQX13_13740, JQX13_14085, JQX13_15350, JQX13_22045, JQX13_22715, JQX13_22740, JQX13_34045, JQX13_40550, JQX13_41345, JQX13_42545, JQX13_42865, JQX13_45175, JQX13_45230, JQX13_46995, JQX13_49595, JQX13_53415; 3-oxoacyl-[acyl-carrier-protein] synthase II: JQX13_10385, fabF, JQX13_26115, JQX13_34030, JQX13_48250.
(7) 3-Ketopimeloyl-[acp] methyl ester => 3-Hydroxypimeloyl-[acp] methyl ester. 3-Ketopimeloyl-[acp] methyl ester + NADPH + H+ <=> 3-Hydroxypimeloyl-[acp] methyl ester + NADP+ (R10120, EC 1.1.1.100). Catalysed by 3-oxoacyl-[acyl-carrier protein] reductase: JQX13_11775, JQX13_14345, JQX13_18975, JQX13_25375, fabG, JQX13_36425, JQX13_36735, JQX13_40095.
(8) 3-Hydroxypimeloyl-[acp] methyl ester => Enoylpimeloyl-[acp] methyl ester. 3-Hydroxypimeloyl-[acp] methyl ester <=> Enoylpimeloyl-[acp] methyl ester + H2O (R10121, EC 4.2.1.59). Catalysed by 3-hydroxyacyl-[acyl-carrier-protein] dehydratase: JQX13_10380, fabZ.
(9) Enoylpimeloyl-[acp] methyl ester => Pimeloyl-[acyl-carrier protein] methyl ester. Reaction R10122. No gene is listed for this step.
(10) Pimeloyl-[acyl-carrier protein] methyl ester => Pimeloyl-[acyl-carrier protein]. Reaction R09725. No gene is listed for this step.

Further reactions:
  8-Amino-7-(carboxyamino)nonanoate => Dethiobiotin. 8-Amino-7-(carboxyamino)nonanoate + ATP <=> Dethiobiotin + ADP + Orthophosphate (R12934, EC 6.3.3.3). Catalysed by dethiobiotin synthetase: bioD.
  Biotin => Biotinyl-5'-AMP. ATP + Biotin <=> Diphosphate + Biotinyl-5'-AMP (R01074, EC 6.3.4.15). Catalysed by BirA family transcriptional regulator, biotin operon repressor / biotin---[acetyl-CoA-carboxylase] ligase: JQX13_44345.
  Biotinyl-5'-AMP => Holo-[carboxylase]. Biotinyl-5'-AMP + Apo-[carboxylase] <=> AMP + Holo-[carboxylase] (R05145, EC 6.3.4.15). Catalysed by BirA family transcriptional regulator, biotin operon repressor / biotin---[acetyl-CoA-carboxylase] ligase: JQX13_44345.

Modules complete in this genome:
  Biotin biosynthesis, pimeloyl-ACP/CoA => biotin (M00123)
